Organism: Thalassiosira oceanica. Proteins placed by automatic annotation (unreviewed entries).

Sub-pathway: D-glyceraldehyde 3-phosphate and glycerone phosphate from D-glucose
Step 2 of 4: glucose-6-phosphate isomerase (EC 5.3.1.9). Genes: pgi (THAOC_25871, K0RMX2), pgi (THAOC_10240, K0SUE7), pgi (THAOC_01690, K0TCT6), pgi (THAOC_01689, K0TQS2)
  alpha-D-glucose 6-phosphate = beta-D-fructose 6-phosphate [RHEA:11816]
Step 3 of 4: 6-phosphofructokinase (EC 2.7.1.11). Genes: THAOC_19395 (K0SH20), THAOC_12829 (K0SJ77)
  beta-D-fructose 6-phosphate + ATP = beta-D-fructose 1,6-bisphosphate + ADP + H(+) [RHEA:16109]
Step 4 of 4: fructose-bisphosphate aldolase (EC 4.1.2.13). Genes: THAOC_24977 (K0RNG5), THAOC_12069 (K0SPN2), THAOC_02112 (K0TFL2), THAOC_00388 (K3W4D8)
  beta-D-fructose 1,6-bisphosphate = D-glyceraldehyde 3-phosphate + dihydroxyacetone phosphate [RHEA:14729]

Sub-pathway: D-glyceraldehyde 3-phosphate from glycerone phosphate
Step 1 of 1: triose-phosphate isomerase (EC 5.3.1.1). Genes: THAOC_35826 (K0R9F3), THAOC_32006 (K0RA87), THAOC_21096 (K0RYC4), THAOC_21095 (K0SJV8), THAOC_02438 (K0TM27)
  D-glyceraldehyde 3-phosphate = dihydroxyacetone phosphate [RHEA:18585]

Sub-pathway: pyruvate from D-glyceraldehyde 3-phosphate
Step 1 of 5: glyceraldehyde-3-phosphate dehydrogenase (phosphorylating) (EC 1.2.1.12); glyceraldehyde-3-phosphate dehydrogenase (NAD(P)(+)) (phosphorylating) (EC 1.2.1.59). Genes: THAOC_07275 (K0SY05), THAOC_13085 (K0T6D7)
  D-glyceraldehyde 3-phosphate + phosphate + NAD(+) = (2R)-3-phospho-glyceroyl phosphate + NADH + H(+) [RHEA:10300]
Step 1 of 5: glyceraldehyde-3-phosphate dehydrogenase (phosphorylating) (EC 1.2.1.12); glyceraldehyde-3-phosphate dehydrogenase (NAD(P)(+)) (phosphorylating) (EC 1.2.1.59). Genes: THAOC_37839 (K0QY51)
  D-glyceraldehyde 3-phosphate + phosphate + NAD(+) = (2R)-3-phospho-glyceroyl phosphate + NADH + H(+) [RHEA:10300]
  D-glyceraldehyde 3-phosphate + phosphate + NADP(+) = (2R)-3-phospho-glyceroyl phosphate + NADPH + H(+) [RHEA:10296]
Step 2 of 5: phosphoglycerate kinase (EC 2.7.2.3). Genes: THAOC_21333 (K0SJ83), THAOC_07617 (K0TBY8)
  (2R)-3-phosphoglycerate + ATP = (2R)-3-phospho-glyceroyl phosphate + ADP [RHEA:14801]
Step 5 of 5: pyruvate kinase (EC 2.7.1.40). Genes: THAOC_31830 (K0RAI8), THAOC_34937 (K0RID2), THAOC_29428 (K0RXE3), THAOC_07442 (K0T0C8), THAOC_07097 (K0T143)
  pyruvate + ATP = phosphoenolpyruvate + ADP + H(+) [RHEA:18157]

Not placed at a step:
Other members. Genes: THAOC_34936 (K0RBD3), THAOC_28976 (K0RF11), THAOC_24978 (K0RSH9), THAOC_19407 (K0S5W0), THAOC_16558 (K0SX67)

Pathway: glycolysis (carbohydrate degradation) in Thalassiosira oceanica.
